Organism: Kroppenstedtia pulmonis. Proteins placed by automatic annotation (unreviewed entries).

Sub-pathway: L-cysteine from L-serine
Step 1 of 2: serine O-acetyltransferase (EC 2.3.1.30). Genes: cysE (GXN76_14970, A0A7D4BSB6)
  L-serine + acetyl-CoA = O-acetyl-L-serine + CoA [RHEA:24560]
Step 2 of 2: cysteine synthase (EC 2.5.1.47). Genes: cysK (GXN76_00715, A0A7D3XGW5), cysK (GXN76_04265, A0A7D3XQT9), cysK (GXN76_10105, A0A7D4BG32)
  O-acetyl-L-serine + hydrogen sulfide = L-cysteine + acetate [RHEA:14829]

Pathway: L-cysteine biosynthesis (amino-acid biosynthesis) in Kroppenstedtia pulmonis.
